# PVRIG
Organism: Callithrix jacchus

Receptors in cell-cell communication lists:
- NECTIN2: listed by ConnectomeDB2025; inferred from the human pair; PMID 30659054